Methionine and cysteine metabolism in Cohnella laeviribosi DSM 21336
Subsystem of AGORA2 Cohnella laeviribosi DSM 21336, a genome-scale metabolic model of Cohnella laeviribosi DSM 21336, version 2.01. It holds 26 reactions and 22 genes.

1. O-Acetyl-L-homoserine acetate-lyase (AHSERL3), EC 2.5.1.49
   O-Acetyl-L-homoserine + Reduced thioredoxin + thiosulfate(2-) <=> Acetate + proton + L-homocysteine + Sulfite + Oxidized thioredoxin  (cytosol)
   Genes: F560_RS0110460

2. cysteine synthase (Thiosulfate) (CYSS3r), EC 2.5.1.47
   O-Acetyl-L-serine + Reduced thioredoxin + thiosulfate(2-) <=> Acetate + L-cysteine + proton + Sulfite + Oxidized thioredoxin  (cytosol)
   Genes: F560_RS0112325 or F560_RS0112110 or F560_RS0107205

3. Cysteine Desulfhydrase (CYSDS), EC 4.4.1.1
   L-cysteine + Water => Hydrogen sulfide + Ammonium + Pyruvate  (cytosol)
   Genes: F560_RS0107095

4. O-acetylhomoserine (thiol)-lyase (AHSERL2), EC 2.5.1.49
   O-Acetyl-L-homoserine + Hydrogen sulfide => Acetate + proton + L-homocysteine  (cytosol)
   Genes: F560_RS0110460

5. Adenosylhomocysteinase (AHC), EC 3.3.1.1
   S-Adenosyl-L-homocysteine + Water <=> Adenosine + L-homocysteine  (cytosol)
   Genes: F560_RS0107990

6. 5-MethyltetrahydrofolateL-homocysteine S-methyltransferase (METSr), EC 2.1.1.13
   5-Methyltetrahydrofolate + L-homocysteine <=> proton + L-methionine + 5,6,7,8-Tetrahydrofolate  (cytosol)
   Genes: F560_RS0112935

7. Methionine Adenosyltransferase (METAT), EC 2.5.1.6
   ATP + Water + L-methionine => S-Adenosyl-L-methionine + hydrogenphosphate + Diphosphate  (cytosol)
   Genes: F560_RS0108805

8. Methyltransferase (5MTHCYST), EC 2.1.1.-
   5 Methyltetrahydropteroyltri L glutamate + S-Adenosyl-L-homocysteine + proton <=> S-Adenosyl-L-methionine + Tetrahydropteroyltri L glutamate  (cytosol)
   Genes: F560_RS0104910

9. S-Adenosyl-L-methionine DNA cytosine-5--methyltransferase (AMETDNAMT)
   S-Adenosyl-L-methionine + DNA cytosine => S-Adenosyl-L-homocysteine + DNA 5-methylcytosine + proton  (cytosol)
   Genes: F560_RS0121595

10. S-adenosylhomocysteine nucleosidase reversible (AHCYSNS_r), EC 3.2.2.9
   S-Adenosyl-L-homocysteine + Water <=> Adenine + S-Ribosyl-L-homocysteine  (cytosol)
   Genes: F560_RS0117620 and F560_RS0117620

11. L-methionine-S-oxide reductase, reversible (METSOXR1r), EC 1.8.4.13, 1.8.4.14
   L-Methionine Sulfoxide + Reduced thioredoxin <=> Water + L-methionine + Oxidized thioredoxin  (cytosol)
   Genes: F560_RS0118040

12. 5 methyltetrahydropteroyltriglutamate homocysteine S methyltransferase (MTHPTGHM), EC 2.1.1.14
   5 Methyltetrahydropteroyltri L glutamate + L-homocysteine => L-methionine + Tetrahydropteroyltri L glutamate  (cytosol)
   Genes: F560_RS0104910

13. cysteine synthase (CYSS), EC 2.5.1.47
   O-Acetyl-L-serine + Hydrogen sulfide => Acetate + L-cysteine + proton  (cytosol)
   Genes: F560_RS0107205 or F560_RS0112110 or F560_RS0112325

14. O-Acetyl-L-homoserine succinate-lyase (adding cysteine) (METB1), EC 2.5.1.48
   O-Acetyl-L-homoserine + L-cysteine => Acetate + L-cystathionine + proton  (cytosol)
   Genes: F560_RS0107100

15. cystathionine b-lyase (CYSTL), EC 4.4.1.8
   L-cystathionine + Water => L-homocysteine + Ammonium + Pyruvate  (cytosol)
   Genes: F560_RS0107095

16. O-succinylhomoserine lyase reversible (SHSL1r), EC 4.2.99.9
   L-cysteine + O-Succinyl-L-homoserine <=> L-cystathionine + proton + Succinate  (cytosol)
   Genes: F560_RS0107100

17. O-succinylhomoserine lyase (H2S), irreversible (SHSL2), EC 4.2.99.9
   Hydrogen sulfide + O-Succinyl-L-homoserine => proton + L-homocysteine + Succinate  (cytosol)
   Genes: F560_RS0110460

18. 2-Hydroxy-3-keto-5-methylthiopentenyl-1-phosphate isomerase (HKMPPI), EC 5.3.2.5
   2-Hydroxy-3-keto-5-methylthiopentenyl-1-phosphate => 2,3-diketo-5-methylthio-1-phosphopentane  (cytosol)
   Genes: F560_RS0100930

19. Acireductone Synthase (Homo Sapiens) (DKMPPD3)
   2,3-diketo-5-methylthio-1-phosphopentane + Water => 1,2-Dihydroxy-5-(Methylthio)Pent-1-En-3-One + proton + hydrogenphosphate  (cytosol)
   Genes: F560_RS0100925

20. Acireductone Dixoygenase 1 (Homo Sapiens) (DKMPPD2)
   1,2-Dihydroxy-5-(Methylthio)Pent-1-En-3-One + O2 => 2-keto-4-methylthiobutyrate + Formate + proton  (cytosol)
   Genes: F560_RS0112930

21. 2-keto-4-methylthiobutyrate transamination (UNK3), EC 2.6.1.5, 2.6.1.57
   2-keto-4-methylthiobutyrate + L-glutamate => 2-Oxoglutarate + L-methionine  (cytosol)
   Genes: F560_RS0100950

22. homoserine O-succinyltransferase (HSST), EC 2.3.1.46
   L-homoserine + Succinyl-CoA => Coenzyme A + O-Succinyl-L-homoserine  (cytosol)
   Genes: F560_RS0107105

23. O-succinylhomoserine lyase (elimination) (SHSL4)
   Water + O-Succinyl-L-homoserine => 2-Oxobutanoate + proton + Ammonium + Succinate  (cytosol)
   Genes: F560_RS0107100

24. RE3009C
   Phosphoadenosine phosphosulfate + Reduced thioredoxin => 2 proton + adenosine 3,5-bismonophosphate(4-) + Sulfite + Oxidized thioredoxin  (cytosol)
   Genes: F560_RS0114095 and F560_RS0114095

25. Serine acetyltransferase (EC 2.3.1.30) (SERATi)
   Acetyl-CoA + L-serine => O-Acetyl-L-serine + Coenzyme A  (cytosol)
   Genes: F560_RS0114385

26. L-Serine Ammonia-Lyase Ec:4.3.1.17 (r0060)
   L-serine => Ammonium + Pyruvate  (cytosol)
   Genes: F560_RS0116940 and F560_RS0116945

Genes: F560_RS0104910, F560_RS0107990, F560_RS0117620, F560_RS0110460, F560_RS0121595, F560_RS0107095, F560_RS0107205, F560_RS0112110, F560_RS0112325, F560_RS0112930, F560_RS0100925, F560_RS0100930, F560_RS0107105, F560_RS0108805, F560_RS0107100, F560_RS0118040, F560_RS0112935, F560_RS0114095, F560_RS0114385, F560_RS0100950, F560_RS0116940, F560_RS0116945